Corynebacterium-Pseudopelargi (paromita98/RECONSTRUCTION-OF-GENOME-SCALE-METABOLIC-MODEL): 4-amino-3-hydroxybenzoate degradation
Organism: Corynebacterium pseudopelargi
5 reactions and 3 genes.

1. 4-Oxalocrotonate carboxy-lyase, EC 4.1.1.77
   H+ + 4-Oxalocrotonate => CO2 + Oxopent-4-enoate  (cytosol)
   KEGG R02602; MetaNetX MNXR95044

2. 2-Hydroxymuconate semialdehyde:NAD+ 6-oxidoreductase, EC 1.2.1.85
   H2O + NAD + 2-Hydroxymuconic semialdehyde <=> 2 H+ + NADH + 2-Hydroxymuconate  (cytosol)
   Genes: NZ_CP033898_1_149869_148412 or NZ_CP033898_1_1733882_1732407 or NZ_CP033898_1_1740708_1742141
   MetaNetX MNXR100669

3. 4-oxalocrotonate tautomerase, EC 5.3.2.6
   2-Hydroxymuconate => (2Z)-5-oxohex-2-enedioate  (cytosol)

4. 4-oxalocrotonate carboxy-lyase, EC 4.1.1.77
   H+ + (2Z)-5-oxohex-2-enedioate => CO2 + 2-keto-4-pentenoate  (cytosol)

5. 2-Oxo-5-methyl-cis-muconate carboxy-lyase, EC 4.1.1.77
   H+ + 2-Oxo-5-methyl-cis-muconate => CO2 + 2-Hydroxy-cis-hex-2,4-dienoate  (cytosol)
   MetaNetX MNXR95045

Genes: NZ_CP033898_1_149869_148412, NZ_CP033898_1_1733882_1732407, NZ_CP033898_1_1740708_1742141